Phosphatidylethanolamine biosynthesis in Candidatus Mesenet longicola

Class: Phospholipid metabolism. Proteins placed by automatic annotation (unreviewed entries).

Sub-pathway: phosphatidylethanolamine from CDP-diacylglycerol
Step 2 of 2: phosphatidylserine decarboxylase (EC 4.1.1.65). Genes: psd (sL5_03060, A0A8J3MNU4)
  a 1,2-diacyl-sn-glycero-3-phospho-L-serine + H(+) = a 1,2-diacyl-sn-glycero-3-phosphoethanolamine + CO2 [RHEA:20828]
